Non-phosphorylated Entner-Doudoroff pathway in Occallatibacter riparius DSM 25168

Genome GCF_025264625.1 (Acidobacteriota); 9 of 11 orthologous groups present.

- Gdh, Glucose 1-dehydrogenase (COG1063; EC 1.1.1.47): MOP44_RS08490 (WP_260795599.1, 343 aa), MOP44_RS15025 (WP_260790844.1, 376 aa), MOP44_RS15030 (WP_313901009.1, 421 aa), MOP44_RS16680 (WP_260791336.1, 397 aa), MOP44_RS26140 (WP_260793516.1, 338 aa), MOP44_RS26710 (WP_260793625.1, 352 aa)
- Gld, Glucose 1-dehydrogenase (COG2303; EC 1.1.5.9): MOP44_RS07675 (WP_260795417.1, 580 aa), MOP44_RS11440 (WP_260796166.1, 550 aa), MOP44_RS19335 (WP_260791890.1, 550 aa), MOP44_RS24250 (WP_260792992.1, 738 aa)
- Gnl, Gluconolactonase (COG3386; EC 3.1.1.17): MOP44_RS10885 (WP_260796060.1, 342 aa), MOP44_RS17745 (WP_260791585.1, 1023 aa), MOP44_RS19045 (WP_260791834.1, 348 aa), MOP44_RS25795 (WP_260793450.1, 983 aa)
- GntF, Gluconate kinase (COG1070; EC 2.7.1.12): MOP44_RS13810 (WP_260790478.1, 491 aa), MOP44_RS17160 (WP_260791468.1, 554 aa), MOP44_RS18150 (WP_260791664.1, 476 aa)
- Gad, Gluconate dehydratase (COG4948; EC 4.2.1.39): MOP44_RS05525 (WP_260794911.1, 415 aa), MOP44_RS11455 (WP_260796169.1, 371 aa), MOP44_RS15290 (WP_260790915.1, 456 aa), MOP44_RS15300 (WP_260790919.1, 428 aa), MOP44_RS19640 (WP_260791970.1, 374 aa), MOP44_RS20235 (WP_260792199.1, 402 aa)
- CutA, Glyceraldehyde dehydrogenase large chain (COG1529; EC 1.2.99.8): MOP44_RS00850 (WP_260794002.1, 735 aa), MOP44_RS07460 (WP_260795368.1, 701 aa), MOP44_RS22375 (WP_260792627.1, 781 aa), MOP44_RS24380 (WP_260793032.1, 766 aa), MOP44_RS24385 (WP_260793033.1, 746 aa)
- CutB, Glyceraldehyde dehydrogenase medium chain (COG1319; EC 1.2.99.8): MOP44_RS24375 (WP_260793030.1, 331 aa)
- CutC, Glyceraldehyde dehydrogenase small chain (COG2080; EC 1.2.99.8): MOP44_RS00855 (WP_260794003.1, 162 aa), MOP44_RS07455 (WP_260795367.1, 157 aa), MOP44_RS22380 (WP_260792628.1, 172 aa), MOP44_RS24370 (WP_260796698.1, 210 aa)
- GckA, Glycerate 2-kinase (COG2379; EC 2.7.1.165): MOP44_RS17320 (WP_260791505.1, 479 aa)
Not found in this genome: GntK (COG3265), GarK (COG1929)
